# ORUFI01G45710 targets

Organism: Oryza rufipogon
Source: PlantRegMap
Method: promoter scan with the factor's binding motif, no further support

Genes with the motif in their promoter (2033):
ORUFI05G25340, ORUFI12G11890, ORUFI09G17370, ORUFI12G21430, ORUFI09G18610, ORUFI03G15140, ORUFI05G11960, ORUFI06G07570, ORUFI03G41180, ORUFI03G14710, ORUFI08G21970, ORUFI12G11330, ORUFI12G04690, ORUFI01G38470, ORUFI04G13380, ORUFI09G05250, ORUFI01G32530, ORUFI02G19480, ORUFI11G08390, ORUFI06G14280, ORUFI12G21650, ORUFI07G08480, ORUFI11G10410, ORUFI07G04340, ORUFI07G01600,
ORUFI04G31350, ORUFI06G21600, ORUFI12G02600, ORUFI03G11010, ORUFI05G20440, ORUFI02G30780, ORUFI06G05810, ORUFI04G14730, ORUFI04G06480, ORUFI12G17920, ORUFI12G03900, ORUFI02G01150, ORUFI12G14140, ORUFI03G17580, ORUFI06G19240, ORUFI01G47180, ORUFI05G30250, ORUFI03G11000, ORUFI07G04640, ORUFI03G25460, ORUFI01G09730, ORUFI06G19850, ORUFI03G28330, ORUFI12G10620, ORUFI06G26770,
ORUFI03G05300, ORUFI07G13770, ORUFI07G24840, ORUFI03G35490, ORUFI11G18400, ORUFI07G00790, ORUFI01G24470, ORUFI01G48620, ORUFI04G09400, ORUFI01G49020, ORUFI04G26060, ORUFI03G33730, ORUFI01G45650, ORUFI06G07220, ORUFI01G27340, ORUFI09G09430, ORUFI05G26040, ORUFI02G24810, ORUFI10G16310, ORUFI05G18830, ORUFI08G24680, ORUFI05G17290, ORUFI02G29360, ORUFI04G13200, ORUFI08G22180,
EPlORUG00000000365, ORUFI11G13050, ORUFI09G10360, ORUFI08G00590, ORUFI06G28360, ORUFI02G02810, ORUFI01G23280, ORUFI08G20040, ORUFI12G21360, ORUFI03G28890, ORUFI05G22900, ORUFI01G02130, ORUFI05G29750, ORUFI09G07360, ORUFI04G14250, ORUFI09G11410, ORUFI03G14770, ORUFI02G19000, ORUFI10G01090, ORUFI02G03050, ORUFI05G17520, ORUFI06G23600, ORUFI01G39500, ORUFI02G13240, ORUFI03G01600,
ORUFI07G08820, ORUFI08G10410, ORUFI09G12190, ORUFI05G02500, ORUFI02G30790, ORUFI05G22440, ORUFI08G08980, ORUFI01G03160, ORUFI05G28120, ORUFI08G03770, ORUFI03G07270, ORUFI08G22950, ORUFI01G18590, ORUFI08G17220, ORUFI07G02070, ORUFI06G09820, ORUFI03G30140, ORUFI01G12230, ORUFI01G41950, ORUFI11G16330, ORUFI06G16850, ORUFI10G03120, ORUFI03G28220, ORUFI02G08580, ORUFI03G21730,
ORUFI01G19610, ORUFI08G09330, ORUFI01G06590, EPlORUG00000000006, ORUFI08G06040, ORUFI06G11840, ORUFI03G14320, ORUFI04G29670, ORUFI06G03650, ORUFI06G05270, ORUFI03G25810, ORUFI02G03740, ORUFI01G35630, ORUFI01G01450, ORUFI07G02160, ORUFI09G15170, ORUFI01G07370, ORUFI03G35200, ORUFI05G08640, ORUFI07G19090, ORUFI08G05930, ORUFI08G09910, ORUFI03G37230, ORUFI12G15000, ORUFI12G17950,
EPlORUG00000002286, ORUFI01G14740, ORUFI01G26630, ORUFI12G22190, ORUFI05G07040, ORUFI11G04010, ORUFI07G22240, ORUFI07G26220, ORUFI01G06120, ORUFI03G06500, ORUFI08G19850, ORUFI04G24160, ORUFI11G09020, ORUFI05G25430, ORUFI05G21880, ORUFI04G20020, ORUFI10G18860, ORUFI02G05990, ORUFI01G20730, ORUFI05G24390, ORUFI11G11830, ORUFI04G04310, ORUFI06G25280, ORUFI02G09000, ORUFI01G05530,
ORUFI11G05820, ORUFI02G38860, ORUFI06G24640, ORUFI08G13250, ORUFI06G00420, ORUFI07G26120, ORUFI01G06490, ORUFI01G25520, ORUFI05G06580, ORUFI04G15340, ORUFI09G08410, ORUFI06G20240, ORUFI07G26740, ORUFI01G45250, ORUFI03G02580, ORUFI03G32440, ORUFI04G24800, ORUFI12G19270, ORUFI03G22650, ORUFI04G06880, ORUFI05G00800, ORUFI08G22150, ORUFI07G18160, ORUFI01G06980, ORUFI11G24600,
ORUFI03G21980, ORUFI01G46200, ORUFI02G12710, ORUFI01G19440, ORUFI05G20280, ORUFI03G37700, ORUFI07G14410, ORUFI04G15600, ORUFI03G10300, ORUFI01G01370, ORUFI04G01970, ORUFI05G23150, ORUFI07G01990, ORUFI03G09320, ORUFI03G30050, ORUFI01G37430, ORUFI02G22690, ORUFI08G18390, ORUFI06G17340, ORUFI02G29250, ORUFI08G23560, ORUFI02G21460, ORUFI10G08190, ORUFI04G13130, ORUFI02G11480,
ORUFI04G28830, ORUFI04G19810, ORUFI07G15050, ORUFI12G09370, ORUFI05G04630, ORUFI05G09190, ORUFI04G31380, ORUFI12G11790, ORUFI02G03990, ORUFI08G02490, ORUFI03G41910, ORUFI07G20550, ORUFI08G17910, ORUFI05G17320, ORUFI12G00870, ORUFI03G33020, ORUFI09G10590, ORUFI05G22280, ORUFI08G13680, ORUFI08G23320, ORUFI02G33520, ORUFI04G23020, ORUFI11G17730, ORUFI01G22140, ORUFI05G00640,
ORUFI08G22200, ORUFI01G44100, ORUFI08G01930, ORUFI09G09110, ORUFI12G14950, ORUFI01G43930, ORUFI05G07290, ORUFI09G01630, ORUFI10G12150, ORUFI06G09700, ORUFI11G02200, ORUFI03G19030, ORUFI10G19630, ORUFI01G17660, ORUFI02G22700, ORUFI01G06080, ORUFI03G05000, ORUFI01G20480, ORUFI03G34930, ORUFI01G29720, ORUFI04G29380, ORUFI11G23960, ORUFI03G20820, ORUFI01G04180, ORUFI01G46400,
ORUFI07G06170, ORUFI02G07610, ORUFI02G06390, ORUFI03G37290, ORUFI05G19860, ORUFI04G02690, ORUFI06G01490, ORUFI04G27000, ORUFI10G01410, ORUFI09G06080, ORUFI04G00020, ORUFI07G22200, ORUFI01G05430, ORUFI04G15640, ORUFI04G25070, ORUFI01G09370, ORUFI01G43750, ORUFI04G24890, ORUFI05G22600, ORUFI07G16610, ORUFI05G08220, ORUFI06G20890, ORUFI11G07410, ORUFI01G01470, ORUFI12G07040,
EPlORUG00000002354, ORUFI03G33120, ORUFI04G13040, ORUFI09G20090, EPlORUG00000000387, ORUFI02G23550, ORUFI02G00370, ORUFI10G10320, ORUFI02G15090, ORUFI11G07380, ORUFI11G24670, ORUFI07G09340, ORUFI10G03990, ORUFI01G42010, ORUFI07G02930, ORUFI04G24010, ORUFI02G10710, ORUFI07G19920, ORUFI01G29890, ORUFI01G39220, ORUFI05G10460, ORUFI08G24160, ORUFI01G24540, ORUFI07G24530, ORUFI03G38390,
ORUFI04G01850, ORUFI07G15650, ORUFI02G33990, ORUFI06G15820, ORUFI07G08370, ORUFI05G21810, ORUFI07G06510, ORUFI05G21290, ORUFI01G30500, ORUFI01G07390, ORUFI01G43770, ORUFI07G27880, ORUFI06G07780, ORUFI02G32490, ORUFI04G20580, ORUFI03G33470, ORUFI02G29830, ORUFI06G25980, ORUFI06G09750, ORUFI12G07580, ORUFI03G40610, ORUFI05G03940, ORUFI01G09140, ORUFI08G11340, ORUFI09G09920,
ORUFI01G27200, ORUFI07G22440, ORUFI06G02440, ORUFI09G08210, ORUFI12G19950, ORUFI08G15540, ORUFI11G17300, ORUFI03G22940, ORUFI07G17980, ORUFI10G09800, ORUFI02G21890, ORUFI08G10500, ORUFI04G29610, ORUFI03G31630, ORUFI05G18860, ORUFI12G18750, ORUFI06G04260, ORUFI01G45240, ORUFI01G05620, ORUFI05G05930, ORUFI01G02560, ORUFI04G16060, ORUFI12G03130, ORUFI02G33970, ORUFI01G38230,
ORUFI05G13820, ORUFI05G19890, ORUFI08G01940, ORUFI03G41760, ORUFI09G02520, ORUFI01G23700, ORUFI05G20700, ORUFI10G00110, ORUFI04G13890, ORUFI07G15040, ORUFI01G10950, ORUFI03G04280, ORUFI03G17270, ORUFI12G17870, ORUFI05G17620, ORUFI06G04120, ORUFI05G20690, ORUFI03G41570, ORUFI02G05660, ORUFI04G26260, ORUFI12G18760, ORUFI04G05940, ORUFI11G12800, ORUFI07G14480, ORUFI02G21570,
ORUFI01G41170, ORUFI01G41730, ORUFI10G05360, ORUFI05G00160, ORUFI02G22610, ORUFI08G21860, ORUFI05G01400, ORUFI12G03530, ORUFI10G12670, ORUFI01G11390, ORUFI07G01500, ORUFI03G23470, ORUFI02G37230, ORUFI04G31130, ORUFI12G20050, ORUFI03G13940, ORUFI03G37220, ORUFI10G00130, ORUFI01G19000, ORUFI07G26490, ORUFI05G00750, ORUFI02G01500, ORUFI03G08340, ORUFI06G12710, ORUFI03G14340,
ORUFI03G35440, ORUFI06G08880, ORUFI02G01040, ORUFI03G06000, ORUFI02G05000, ORUFI08G01280, ORUFI09G14500, ORUFI11G20290, ORUFI01G06580, ORUFI04G31190, ORUFI03G08240, ORUFI02G17910, ORUFI02G21690, ORUFI01G19110, ORUFI02G25480, ORUFI01G24960, ORUFI07G13620, ORUFI03G30380, ORUFI10G13070, ORUFI04G21440, ORUFI06G07210, EPlORUG00000001530, ORUFI06G14950, ORUFI03G06190, ORUFI03G22700,
ORUFI07G21330, ORUFI01G44090, ORUFI09G05010, ORUFI08G07710, ORUFI11G13380, ORUFI08G12670, ORUFI08G21730, EPlORUG00000000355, ORUFI08G23550, ORUFI01G15000, ORUFI05G20900, ORUFI02G13850, ORUFI04G11830, ORUFI07G12520, ORUFI02G10200, ORUFI05G27720, ORUFI04G11190, ORUFI01G00240, ORUFI03G39030, ORUFI01G46910, ORUFI05G28030, ORUFI10G13750, ORUFI07G05920, ORUFI01G48410, ORUFI11G11730,
ORUFI04G15200, ORUFI03G08150, ORUFI02G19790, ORUFI08G11800, ORUFI11G02860, ORUFI10G15650, ORUFI05G20680, ORUFI03G15410, ORUFI03G17760, ORUFI04G15730, ORUFI07G15860, ORUFI10G20450, ORUFI06G07430, ORUFI07G04020, ORUFI11G14020, ORUFI03G18030, ORUFI02G10500, ORUFI08G18920, ORUFI11G19990, ORUFI09G17780, ORUFI07G21880, ORUFI05G00630, ORUFI10G20610, ORUFI05G03630, ORUFI04G11800,
ORUFI05G21270, ORUFI08G04410, ORUFI02G10430, ORUFI02G36450, ORUFI05G02240, ORUFI02G09100, ORUFI12G21440, ORUFI02G19320, ORUFI07G17670, ORUFI01G05000, ORUFI08G08170, ORUFI01G37710, ORUFI01G28930, ORUFI10G10910, ORUFI01G44040, ORUFI03G29250, ORUFI03G29430, ORUFI02G28350, ORUFI12G10880, EPlORUG00000003110, ORUFI09G10340, ORUFI01G34370, ORUFI03G10500, ORUFI09G16810, ORUFI01G46460,
ORUFI11G08700, ORUFI02G38980, ORUFI04G18380, ORUFI05G11790, ORUFI10G12200, ORUFI02G26770, ORUFI02G16840, ORUFI05G01710, ORUFI12G11340, ORUFI01G19750, ORUFI01G38540, ORUFI05G15620, ORUFI01G39600, ORUFI10G09380, ORUFI03G18410, ORUFI04G13180, ORUFI05G23200, ORUFI03G06300, ORUFI02G09400, ORUFI03G11390, ORUFI02G21130, ORUFI04G10690, ORUFI07G00150, ORUFI07G08250, ORUFI03G16450,
ORUFI03G42610, ORUFI05G18290, ORUFI09G18200, ORUFI03G14360, ORUFI05G24650, ORUFI04G16440, ORUFI07G09960, ORUFI05G22570, ORUFI03G40130, ORUFI08G21540, ORUFI01G46940, ORUFI05G23080, ORUFI04G11620, ORUFI04G26870, ORUFI09G03720, ORUFI11G08020, ORUFI05G07730, ORUFI06G01380, ORUFI01G29440, ORUFI10G10100, ORUFI03G27850, ORUFI06G03440, ORUFI02G37640, ORUFI03G11050, ORUFI07G20980,
ORUFI06G22370, ORUFI03G24600, ORUFI04G26250, ORUFI05G08100, ORUFI03G40090, ORUFI04G02670, ORUFI05G14280, ORUFI06G20160, ORUFI06G09780, ORUFI09G07770, ORUFI05G25060, ORUFI10G17790, ORUFI12G07560, ORUFI03G00620, ORUFI06G09800, ORUFI06G12200, ORUFI01G44720, ORUFI03G35140, ORUFI05G07950, ORUFI02G07870, ORUFI03G39660, ORUFI11G21240, ORUFI12G12340, ORUFI05G16510, ORUFI05G12630,
ORUFI08G21940, ORUFI11G19450, ORUFI01G13800, ORUFI06G08260, ORUFI11G03040, ORUFI03G14420, ORUFI11G01280, ORUFI08G00600, ORUFI11G19180, ORUFI01G17340, ORUFI01G30720, ORUFI02G15310, ORUFI11G22910, ORUFI10G02670, ORUFI03G12300, EPlORUG00000000349, ORUFI11G22450, ORUFI06G05350, ORUFI07G08150, ORUFI10G18310, ORUFI01G29260, ORUFI01G06830, ORUFI03G33370, ORUFI09G14590, ORUFI02G02630,
ORUFI12G08190, ORUFI11G02460, ORUFI03G18680, ORUFI05G02140, ORUFI10G14240, ORUFI11G06310, ORUFI08G17760, ORUFI02G01660, ORUFI07G12890, ORUFI01G17870, ORUFI10G13170, ORUFI01G01780, ORUFI10G10140, ORUFI09G17640, ORUFI10G14480, ORUFI12G18040, ORUFI03G25320, EPlORUG00000000354, ORUFI07G19120, ORUFI03G15650, ORUFI08G09120, EPlORUG00000000739, ORUFI05G13920, ORUFI01G27900, ORUFI10G08340,
ORUFI02G19090, ORUFI03G30240, ORUFI02G30930, ORUFI10G16620, ORUFI01G10510, ORUFI07G27330, ORUFI10G20740, ORUFI04G15420, ORUFI12G13990, ORUFI11G16460, ORUFI05G18280, ORUFI02G00570, ORUFI05G12340, ORUFI03G07080, ORUFI04G09500, ORUFI02G30550, ORUFI04G21910, ORUFI01G20790, ORUFI12G17590, ORUFI06G17060, ORUFI10G15120, ORUFI03G15920, ORUFI03G01650, ORUFI10G20010, ORUFI02G10080,
ORUFI03G06270, ORUFI08G14400, ORUFI05G26170, ORUFI05G20030, ORUFI05G18630, ORUFI04G18700, ORUFI02G33780, ORUFI09G17120, ORUFI06G24510, ORUFI02G17650, ORUFI11G21080, ORUFI08G17840, ORUFI03G05690, ORUFI08G21420, ORUFI09G13520, ORUFI02G34940, ORUFI07G05080, ORUFI03G01540, ORUFI03G36310, ORUFI09G19480, ORUFI01G48550, ORUFI08G14030, ORUFI02G11010, ORUFI10G19620, ORUFI03G17200,
ORUFI03G38960, ORUFI04G16170, ORUFI07G26070, ORUFI02G39840, ORUFI04G31490, ORUFI02G20710, ORUFI11G17880, ORUFI06G19000, ORUFI10G11990, ORUFI05G26890, ORUFI08G09270, ORUFI06G24870, ORUFI08G08500, ORUFI04G02150, ORUFI04G26360, ORUFI01G11520, ORUFI12G20910, ORUFI02G18270, ORUFI06G07600, ORUFI01G11460, ORUFI09G14370, ORUFI08G12750, ORUFI03G18670, ORUFI09G10310, ORUFI02G22510,
ORUFI12G17840, ORUFI10G15410, ORUFI10G15730, ORUFI07G21660, ORUFI11G22420, ORUFI06G01050, ORUFI06G21920, ORUFI12G20030, ORUFI01G46560, ORUFI09G00040, ORUFI03G41580, ORUFI11G09930, ORUFI02G35800, ORUFI01G33080, ORUFI01G34620, ORUFI01G29840, ORUFI07G08520, ORUFI05G16670, EPlORUG00000000367, ORUFI01G21010, ORUFI05G21130, ORUFI11G17040, ORUFI01G10400, ORUFI10G18900, ORUFI03G11320,
ORUFI07G14580, ORUFI06G19120, ORUFI01G35930, ORUFI06G07270, ORUFI09G18540, ORUFI03G31660, ORUFI03G31970, EPlORUG00000000217, ORUFI07G01510, ORUFI01G10620, ORUFI02G24450, ORUFI04G32050, ORUFI08G15120, EPlORUG00000003116, ORUFI02G35790, ORUFI11G10740, ORUFI02G37460, ORUFI12G13060, ORUFI02G31320, ORUFI01G12330, ORUFI10G15100, ORUFI03G23160, ORUFI03G11600, ORUFI05G18040, ORUFI09G03870,
ORUFI01G12170, ORUFI02G17090, ORUFI01G25160, ORUFI04G15210, ORUFI06G12300, ORUFI11G03560, ORUFI06G26580, ORUFI09G05620, ORUFI02G21230, ORUFI08G19200, ORUFI01G01230, ORUFI03G20460, ORUFI03G30670, ORUFI09G16350, ORUFI03G38320, ORUFI05G16140, ORUFI04G30120, ORUFI02G37890, ORUFI09G07950, ORUFI12G03140, ORUFI03G02520, ORUFI01G23210, EPlORUG00000000394, ORUFI04G27900, ORUFI11G17100,
ORUFI11G16090, ORUFI12G21370, ORUFI09G19590, ORUFI05G26710, ORUFI03G33270, ORUFI11G17720, ORUFI03G13670, ORUFI08G13040, ORUFI03G05920, ORUFI01G24600, ORUFI03G17350, ORUFI11G20610, ORUFI05G18770, ORUFI07G00800, ORUFI06G02570, ORUFI04G16310, ORUFI02G26480, ORUFI10G19760, ORUFI01G11080, ORUFI07G25710, ORUFI03G05390, ORUFI03G08200, ORUFI08G13000, ORUFI12G18010, ORUFI11G14740,
ORUFI03G42860, ORUFI02G30620, ORUFI07G01920, ORUFI01G39450, ORUFI01G21390, ORUFI02G27520, ORUFI01G45600, ORUFI03G40180, ORUFI10G03020, ORUFI04G02870, ORUFI07G22310, EPlORUG00000000302, ORUFI02G21820, ORUFI07G17370, ORUFI11G24770, ORUFI11G21230, ORUFI12G03910, ORUFI07G04180, ORUFI01G06630, ORUFI07G00160, ORUFI03G17390, ORUFI08G24270, ORUFI03G02800, ORUFI02G32880, ORUFI04G11600,
EPlORUG00000000366, ORUFI02G13530, ORUFI08G16210, ORUFI11G11770, ORUFI05G04680, ORUFI02G36750, ORUFI02G19370, ORUFI12G22410, ORUFI11G17570, ORUFI11G18660, ORUFI03G18160, ORUFI01G11410, ORUFI10G08990, ORUFI01G15200, ORUFI03G24370, ORUFI11G02330, ORUFI12G06360, ORUFI05G23260, ORUFI03G42940, ORUFI05G01180, ORUFI02G05330, ORUFI03G42830, ORUFI03G17520, ORUFI04G04940, ORUFI11G09340,
ORUFI09G04310, ORUFI05G13390, ORUFI05G07580, ORUFI10G11140, ORUFI07G06130, ORUFI06G02350, ORUFI08G11500, ORUFI06G09810, ORUFI02G12280, ORUFI02G29200, ORUFI09G08510, ORUFI07G05030, ORUFI05G26690, ORUFI06G23920, ORUFI01G13790, ORUFI10G16570, ORUFI03G03730, ORUFI08G01000, ORUFI01G11940, ORUFI05G24440, ORUFI05G14060, EPlORUG00000000383, ORUFI08G00850, ORUFI03G37780, ORUFI01G39780,
ORUFI08G03620, ORUFI03G33350, ORUFI02G09440, ORUFI04G16480, ORUFI01G47620, ORUFI10G15830, ORUFI03G01960, ORUFI11G04430, ORUFI07G23410, ORUFI01G49180, ORUFI08G07120, EPlORUG00000000356, ORUFI01G09380, ORUFI06G27920, ORUFI06G02950, ORUFI01G14140, ORUFI09G12510, ORUFI07G08760, ORUFI01G21300, ORUFI01G26850, ORUFI09G03850, ORUFI02G22170, ORUFI06G21280, ORUFI12G16170, ORUFI07G14630,
ORUFI11G11090, ORUFI07G15880, ORUFI01G06990, ORUFI06G02420, ORUFI06G21010, ORUFI09G18940, ORUFI11G23830, EPlORUG00000002849, ORUFI02G25130, ORUFI10G00670, ORUFI11G17710, ORUFI04G14130, ORUFI07G07050, ORUFI02G22920, ORUFI01G46280, ORUFI03G19690, ORUFI10G16760, ORUFI08G21910, ORUFI06G00380, ORUFI04G29400, ORUFI10G09070, ORUFI06G09540, ORUFI03G26800, ORUFI08G12280, ORUFI03G15010,
ORUFI09G22140, ORUFI06G06440, ORUFI05G18650, ORUFI01G03850, ORUFI04G24370, ORUFI04G31560, ORUFI03G09220, ORUFI06G25900, ORUFI04G16150, ORUFI12G07430, ORUFI06G25010, ORUFI05G22790, ORUFI04G16770, ORUFI02G03210, ORUFI12G14480, ORUFI01G22620, ORUFI09G06090, ORUFI09G07330, ORUFI11G23990, ORUFI02G29220, ORUFI05G00010, ORUFI03G40140, ORUFI06G04990, ORUFI02G03470, ORUFI05G20460,
ORUFI11G02730, ORUFI01G35460, ORUFI03G15000, ORUFI08G03480, ORUFI09G16340, ORUFI02G03010, ORUFI02G32280, ORUFI12G07790, ORUFI02G35010, ORUFI10G10810, ORUFI09G18130, ORUFI07G10190, ORUFI01G37850, ORUFI11G04590, ORUFI12G04870, ORUFI11G19000, ORUFI04G14070, ORUFI07G14360, ORUFI01G11400, ORUFI11G06300, ORUFI07G16710, ORUFI01G43640, ORUFI03G04680, ORUFI07G16320, ORUFI05G26350,
ORUFI10G20290, ORUFI02G16060, ORUFI01G00200, ORUFI06G01820, ORUFI08G23300, ORUFI10G02150, ORUFI04G05350, ORUFI07G23560, ORUFI11G17340, ORUFI08G00120, ORUFI12G18800, ORUFI01G04030, ORUFI02G37870, ORUFI10G10180, ORUFI11G18440, ORUFI04G26850, ORUFI05G01540, ORUFI03G18560, ORUFI03G22410, ORUFI11G03600, ORUFI03G19740, ORUFI01G17880, ORUFI11G17630, ORUFI01G42440, ORUFI02G38580,
ORUFI03G08910, ORUFI08G15550, ORUFI02G34610, ORUFI01G07130, ORUFI06G01740, ORUFI09G01010, ORUFI11G06920, ORUFI03G11030, ORUFI01G38870, ORUFI11G07000, ORUFI09G08760, ORUFI10G00850, ORUFI11G04870, ORUFI07G02310, ORUFI01G03360, ORUFI09G10370, ORUFI06G27750, ORUFI06G22480, ORUFI04G11750, ORUFI07G03460, ORUFI08G03850, ORUFI11G16550, ORUFI02G09110, ORUFI02G15440, ORUFI01G03820,
ORUFI06G00990, ORUFI09G16190, ORUFI03G04800, ORUFI03G15830, ORUFI04G08160, ORUFI07G11580, ORUFI03G17730, ORUFI12G03040, ORUFI02G30750, ORUFI01G23780, ORUFI10G14670, ORUFI09G13270, ORUFI04G08380, ORUFI09G10410, ORUFI01G42810, ORUFI03G36280, ORUFI01G06440, ORUFI04G17910, ORUFI01G44560, EPlORUG00000002935, ORUFI02G37050, ORUFI12G05710, ORUFI05G21820, ORUFI07G00610, ORUFI08G01480,
ORUFI01G18210, ORUFI10G16390, ORUFI09G20440, ORUFI10G20540, ORUFI06G20990, ORUFI04G27290, ORUFI08G02420, ORUFI05G27160, ORUFI12G00290, ORUFI11G05080, ORUFI10G14130, EPlORUG00000000348, ORUFI02G27420, ORUFI06G10540, ORUFI09G12920, ORUFI02G21720, ORUFI06G11740, ORUFI08G20530, ORUFI01G35480, ORUFI05G28450, ORUFI06G23040, EPlORUG00000000353, ORUFI09G07900, ORUFI01G47490, ORUFI03G13320,
ORUFI01G44740, ORUFI10G04060, ORUFI05G15970, ORUFI03G19640, ORUFI06G07260, ORUFI03G24870, ORUFI03G40070, ORUFI01G43020, ORUFI01G31540, ORUFI02G21750, ORUFI10G14590, ORUFI01G27080, ORUFI11G13960, ORUFI04G07860, ORUFI01G42070, ORUFI07G05990, ORUFI03G42350, ORUFI09G06770, ORUFI08G05570, ORUFI01G15350, ORUFI04G32250, ORUFI06G03710, ORUFI10G19310, ORUFI03G33100, ORUFI12G12880,
ORUFI07G16200, ORUFI09G03090, ORUFI06G03540, ORUFI12G19030, ORUFI03G21880, ORUFI05G29410, ORUFI05G02610, ORUFI07G05650, ORUFI05G18600, ORUFI09G19650, ORUFI05G08200, ORUFI04G05340, ORUFI11G24730, ORUFI11G17440, EPlORUG00000002346, ORUFI07G24790, ORUFI12G19290, ORUFI04G18290, ORUFI10G17980, ORUFI07G16700, ORUFI01G12740, ORUFI02G39350, ORUFI11G16420, ORUFI10G19770, ORUFI04G19510,
ORUFI05G28480, ORUFI07G11910, ORUFI11G11760, ORUFI12G04490, ORUFI06G08730, ORUFI12G18870, ORUFI08G17510, ORUFI04G07820, ORUFI06G14220, ORUFI02G02990, ORUFI06G04850, ORUFI01G11090, ORUFI07G14300, ORUFI12G14230, ORUFI04G13950, ORUFI04G17920, ORUFI10G07020, ORUFI11G06050, ORUFI07G15190, ORUFI06G26180, ORUFI01G19220, ORUFI05G16310, ORUFI11G11260, ORUFI03G01370, ORUFI02G21540,
EPlORUG00000000904, ORUFI02G17760, EPlORUG00000000344, ORUFI09G20830, ORUFI11G05540, ORUFI09G07320, ORUFI08G24980, ORUFI03G21140, ORUFI03G04980, ORUFI02G05390, ORUFI02G03240, ORUFI05G08170, ORUFI04G27730, ORUFI06G12430, ORUFI09G18910, ORUFI07G13210, ORUFI02G29260, ORUFI01G36280, ORUFI01G32690, ORUFI02G10290, ORUFI05G18480, ORUFI07G12650, ORUFI02G05320, ORUFI07G22710, ORUFI08G03400,
ORUFI10G19710, EPlORUG00000000362, ORUFI04G19760, ORUFI04G18220, EPlORUG00000000992, ORUFI02G12320, ORUFI01G37230, ORUFI08G02150, EPlORUG00000002667, ORUFI08G02650, ORUFI04G22130, ORUFI07G03060, ORUFI09G19170, ORUFI03G01380, EPlORUG00000000379, ORUFI07G13100, ORUFI11G18760, ORUFI01G44750, EPlORUG00000000392, ORUFI03G18370, ORUFI11G08380, ORUFI04G01490, ORUFI02G38850, ORUFI08G23610, ORUFI03G01270,
ORUFI08G06350, ORUFI06G25160, ORUFI06G08580, ORUFI05G11580, ORUFI02G29540, ORUFI12G21000, ORUFI03G11360, ORUFI08G24440, ORUFI02G09120, ORUFI04G12850, ORUFI04G08100, ORUFI02G28580, ORUFI04G12340, ORUFI09G17500, ORUFI03G15240, ORUFI04G05380, ORUFI05G01310, ORUFI10G16970, ORUFI01G43650, ORUFI03G21630, ORUFI02G01600, ORUFI08G02600, ORUFI01G38950, ORUFI03G37540, ORUFI02G02820,
ORUFI05G25800, ORUFI09G12900, ORUFI09G11570, ORUFI06G07720, ORUFI01G46480, ORUFI11G17620, ORUFI02G08210, ORUFI08G20540, ORUFI03G15690, ORUFI01G45310, ORUFI09G11490, ORUFI01G03130, ORUFI11G19470, ORUFI05G21500, ORUFI02G13590, ORUFI09G12080, ORUFI07G24950, ORUFI05G20760, ORUFI05G05410, ORUFI04G17380, EPlORUG00000000359, ORUFI04G30070, ORUFI01G21310, ORUFI10G09570, ORUFI01G07110,
ORUFI07G13500, ORUFI05G23490, ORUFI02G37520, ORUFI02G16240, ORUFI05G09300, ORUFI01G03050, ORUFI01G14970, ORUFI07G04030, ORUFI03G02250, ORUFI04G00030, ORUFI04G19830, ORUFI12G05830, ORUFI11G24750, ORUFI08G04180, ORUFI06G07060, ORUFI01G42100, ORUFI12G17060, ORUFI10G10900, ORUFI06G02360, ORUFI07G24050, ORUFI01G00030, ORUFI08G17940, ORUFI02G13710, ORUFI07G20100, ORUFI06G25800,
ORUFI02G13070, ORUFI11G21740, ORUFI01G12710, ORUFI11G04370, ORUFI11G03750, ORUFI12G04770, ORUFI10G14810, ORUFI08G04200, ORUFI05G01160, ORUFI09G13210, ORUFI03G00150, ORUFI09G04540, ORUFI11G11620, ORUFI07G00250, ORUFI01G21330, ORUFI08G23990, ORUFI12G19980, ORUFI03G17010, ORUFI01G48520, ORUFI06G29990, ORUFI12G14490, ORUFI06G06890, ORUFI09G05500, ORUFI11G02590, ORUFI05G02480,
ORUFI09G07960, ORUFI04G26310, ORUFI05G28620, ORUFI12G09450, ORUFI01G22300, ORUFI02G31160, EPlORUG00000000368, ORUFI08G21040, ORUFI03G24060, EPlORUG00000003102, ORUFI11G02040, ORUFI10G19720, ORUFI06G09060, ORUFI01G22180, ORUFI06G25600, ORUFI05G23610, ORUFI01G26220, ORUFI07G00990, ORUFI01G01220, ORUFI04G10570, ORUFI07G23020, ORUFI03G39820, ORUFI03G40320, ORUFI05G07160, ORUFI02G10700,
ORUFI04G28920, ORUFI08G23710, ORUFI05G01190, ORUFI11G05920, ORUFI03G19440, ORUFI10G00330, ORUFI08G24920, ORUFI08G18030, ORUFI06G05620, ORUFI01G27400, ORUFI06G15270, ORUFI07G05640, ORUFI05G07370, ORUFI06G03980, ORUFI07G11120, ORUFI12G10030, ORUFI11G20030, ORUFI02G38270, ORUFI02G02260, ORUFI06G13980, ORUFI08G25160, EPlORUG00000000381, ORUFI02G07840, ORUFI02G25950, ORUFI12G18310,
ORUFI03G10650, ORUFI08G16470, ORUFI09G17510, ORUFI01G22630, ORUFI01G48600, ORUFI05G28040, ORUFI06G00370, ORUFI02G24820, ORUFI10G04750, ORUFI09G00340, ORUFI01G45630, ORUFI10G04360, ORUFI05G23180, ORUFI01G15400, ORUFI11G17670, ORUFI02G34890, ORUFI02G39810, ORUFI05G24230, ORUFI02G01790, ORUFI06G06370, ORUFI07G21370, ORUFI02G24180, ORUFI09G18830, ORUFI12G04150, ORUFI12G19510,
ORUFI01G42090, ORUFI01G41850, ORUFI10G12270, ORUFI03G25130, ORUFI05G19690, ORUFI05G26960, ORUFI06G07350, ORUFI05G09770, ORUFI05G25050, ORUFI12G16060, ORUFI07G11590, ORUFI09G10520, ORUFI02G00730, ORUFI01G11990, ORUFI02G07260, ORUFI05G18190, ORUFI10G14550, ORUFI11G09490, ORUFI12G01220, ORUFI04G31170, ORUFI11G13030, ORUFI08G07140, ORUFI08G22500, ORUFI10G20480, ORUFI01G24980,
ORUFI08G22000, ORUFI07G00010, ORUFI03G33400, ORUFI09G01440, ORUFI03G33340, ORUFI02G21120, ORUFI03G18570, ORUFI04G03910, ORUFI01G03860, ORUFI07G23670, ORUFI04G07370, EPlORUG00000000556, EPlORUG00000000445, ORUFI09G19160, ORUFI11G05060, ORUFI04G07130, EPlORUG00000000398, ORUFI02G09140, ORUFI05G24300, ORUFI01G31140, ORUFI01G22030, ORUFI09G06010, ORUFI03G34410, ORUFI01G02970, ORUFI11G12790,
ORUFI03G06360, ORUFI11G16320, ORUFI11G02850, ORUFI08G18750, ORUFI07G21890, ORUFI08G11540, ORUFI11G05530, ORUFI07G13070, ORUFI04G31510, ORUFI03G04970, ORUFI03G11400, ORUFI08G25140, ORUFI01G38920, ORUFI09G17600, ORUFI08G20950, ORUFI12G14740, ORUFI05G13620, ORUFI11G16470, ORUFI08G12090, ORUFI04G00050, ORUFI09G11060, ORUFI10G12680, ORUFI12G19940, ORUFI07G21830, ORUFI04G26100,
ORUFI03G42430, ORUFI10G14140, ORUFI07G15580, EPlORUG00000002731, ORUFI04G12130, EPlORUG00000000576, ORUFI09G19410, ORUFI12G14780, ORUFI03G13290, ORUFI01G42920, ORUFI01G10030, ORUFI01G10840, ORUFI05G10110, ORUFI12G14120, ORUFI06G27480, ORUFI02G01980, ORUFI06G12950, ORUFI03G08290, ORUFI05G14190, ORUFI02G07830, ORUFI07G24020, ORUFI11G19360, ORUFI02G37830, ORUFI01G08070, ORUFI11G23560,
ORUFI05G06780, ORUFI11G09140, ORUFI11G06030, ORUFI03G34880, ORUFI01G13180, ORUFI01G28790, ORUFI02G21590, ORUFI01G17100, ORUFI03G04990, ORUFI09G01850, ORUFI11G22440, ORUFI11G08370, ORUFI02G14970, ORUFI11G16410, ORUFI03G35630, ORUFI12G04160, ORUFI12G21540, ORUFI08G14100, ORUFI05G16410, ORUFI06G10950, ORUFI07G14200, ORUFI05G07180, ORUFI12G07460, ORUFI12G13140, ORUFI05G20100,
ORUFI09G17490, ORUFI08G05110, ORUFI09G07810, ORUFI09G18620, ORUFI06G20880, ORUFI09G15320, ORUFI12G14330, ORUFI08G10710, ORUFI08G26070, ORUFI04G02880, ORUFI03G04020, ORUFI10G00610, ORUFI10G16870, ORUFI02G13700, ORUFI03G37980, ORUFI04G08680, ORUFI03G22260, ORUFI11G21330, ORUFI07G20390, ORUFI12G12550, ORUFI04G26080, ORUFI05G14670, ORUFI11G15540, ORUFI07G23750, ORUFI01G43150,
ORUFI05G06900, ORUFI01G02300, ORUFI11G11270, ORUFI01G13540, ORUFI07G06500, ORUFI03G13200, ORUFI02G03650, ORUFI07G00970, ORUFI12G19800, ORUFI01G11770, ORUFI09G11970, ORUFI10G17860, ORUFI08G10020, ORUFI11G09580, ORUFI03G06290, ORUFI07G01140, ORUFI02G24510, ORUFI09G12310, ORUFI03G42850, EPlORUG00000000382, ORUFI01G40050, ORUFI01G06860, ORUFI02G02680, ORUFI03G00840, ORUFI09G03250,
ORUFI10G09200, ORUFI03G21280, ORUFI07G22580, ORUFI01G25740, ORUFI09G00480, ORUFI11G10690, ORUFI09G14770, ORUFI01G45180, EPlORUG00000000342, ORUFI06G27050, ORUFI02G32810, ORUFI05G01030, ORUFI12G14150, ORUFI02G20310, ORUFI12G14810, ORUFI02G26210, ORUFI06G22610, ORUFI02G07590, ORUFI09G11770, ORUFI02G17110, ORUFI07G15120, ORUFI07G03040, ORUFI07G20990, ORUFI01G06900, ORUFI12G17910,
ORUFI03G31510, ORUFI01G02830, ORUFI03G26350, ORUFI02G26060, ORUFI11G01430, ORUFI10G18560, ORUFI10G18510, ORUFI02G25050, ORUFI01G04290, ORUFI08G23580, ORUFI03G31110, ORUFI08G22850, ORUFI03G38950, ORUFI02G22910, ORUFI12G20890, ORUFI06G24540, ORUFI05G24430, ORUFI07G25980, EPlORUG00000000386, EPlORUG00000000370, ORUFI07G02350, ORUFI08G17750, ORUFI03G16970, ORUFI12G04360, ORUFI01G22120,
ORUFI07G15090, ORUFI01G02260, ORUFI05G30130, ORUFI04G18920, ORUFI08G09400, ORUFI07G00980, ORUFI12G21130, ORUFI08G03650, ORUFI06G25410, ORUFI04G28670, ORUFI06G18110, ORUFI12G12890, ORUFI03G00510, ORUFI04G12960, ORUFI07G21410, ORUFI08G11810, ORUFI02G19210, ORUFI09G10970, ORUFI01G33260, ORUFI09G11020, ORUFI04G27570, ORUFI08G18190, ORUFI07G09390, ORUFI12G13980, ORUFI12G19960,
ORUFI04G23600, ORUFI12G17070, ORUFI07G23800, ORUFI06G18150, ORUFI01G47530, ORUFI08G01840, ORUFI03G30150, ORUFI06G10160, ORUFI06G27980, ORUFI09G12340, ORUFI12G05080, ORUFI06G28270, ORUFI01G33550, ORUFI08G03210, ORUFI02G22990, ORUFI08G02950, ORUFI12G05410, ORUFI03G21420, ORUFI06G07300, ORUFI02G27340, ORUFI08G09900, ORUFI06G04750, ORUFI07G00960, ORUFI11G22870, ORUFI07G04080,
ORUFI08G24200, ORUFI11G01850, ORUFI11G23620, ORUFI04G11980, ORUFI08G01130, ORUFI10G09080, ORUFI06G07150, ORUFI05G28110, ORUFI03G39610, ORUFI05G18360, ORUFI02G39180, ORUFI12G17160, ORUFI02G22070, ORUFI01G02540, ORUFI03G17750, ORUFI04G28070, ORUFI12G16120, ORUFI03G43610, ORUFI10G20240, ORUFI05G04620, ORUFI02G20400, ORUFI01G44320, ORUFI01G40440, ORUFI01G23060, ORUFI05G18130,
ORUFI08G10210, ORUFI10G14050, ORUFI02G33710, ORUFI06G24430, ORUFI10G04760, ORUFI11G03280, ORUFI08G08450, ORUFI04G28510, ORUFI03G36140, ORUFI10G06440, ORUFI01G06000, ORUFI06G29050, ORUFI06G06600, ORUFI12G19550, ORUFI04G06470, ORUFI01G45380, ORUFI05G18310, ORUFI07G04720, ORUFI04G19770, ORUFI08G17320, ORUFI11G08670, ORUFI01G05160, ORUFI01G44790, ORUFI07G05380, ORUFI03G41660,
ORUFI02G35350, ORUFI12G21380, ORUFI12G10790, ORUFI02G12530, ORUFI02G30540, ORUFI04G29990, ORUFI04G00520, ORUFI03G35310, ORUFI07G13510, ORUFI02G23810, ORUFI01G01850, ORUFI02G33180, ORUFI07G04170, ORUFI09G05290, ORUFI08G08480, ORUFI05G25790, ORUFI01G34380, ORUFI01G08950, ORUFI02G39750, ORUFI12G18990, ORUFI05G11610, ORUFI12G19810, ORUFI03G07920, ORUFI07G02870, ORUFI05G20890,
ORUFI01G42760, ORUFI07G15450, ORUFI04G18790, ORUFI03G06280, ORUFI12G08070, ORUFI02G37350, ORUFI07G13930, ORUFI11G17420, ORUFI08G11350, ORUFI05G08710, ORUFI01G01840, ORUFI11G16560, ORUFI06G23060, ORUFI08G02480, ORUFI08G01470, ORUFI09G08090, ORUFI08G02940, ORUFI11G03120, ORUFI09G14420, ORUFI02G34140, ORUFI05G25000, ORUFI09G09070, ORUFI12G05590, ORUFI04G24830, EPlORUG00000000071,
ORUFI10G07430, ORUFI05G25560, ORUFI07G13430, ORUFI01G19010, ORUFI01G00340, ORUFI08G12710, ORUFI04G07950, ORUFI11G17550, ORUFI05G11600, ORUFI01G21810, ORUFI02G08620, ORUFI05G06800, ORUFI08G07090, ORUFI05G11150, ORUFI02G17720, ORUFI08G08360, ORUFI09G14830, ORUFI04G28900, ORUFI08G20880, ORUFI06G24410, ORUFI09G17440, ORUFI07G21460, ORUFI10G20500, ORUFI04G20230, ORUFI06G07880,
ORUFI02G04570, ORUFI09G16000, ORUFI01G42320, ORUFI05G23890, ORUFI07G15440, ORUFI05G29670, ORUFI03G31430, ORUFI03G33320, ORUFI04G00590, ORUFI10G02320, ORUFI04G23690, ORUFI04G19370, ORUFI12G22080, ORUFI05G06700, ORUFI03G05700, ORUFI09G14260, ORUFI01G43500, ORUFI04G31550, ORUFI02G25190, ORUFI05G06810, ORUFI07G17660, ORUFI02G06740, ORUFI08G11900, ORUFI03G22450, ORUFI02G19100,
ORUFI03G42930, ORUFI06G27620, ORUFI02G21900, ORUFI12G01420, ORUFI08G12620, ORUFI12G19770, ORUFI05G11880, ORUFI04G12740, ORUFI02G37080, ORUFI11G05730, ORUFI01G22310, ORUFI11G07880, ORUFI08G23310, ORUFI11G08100, ORUFI09G04250, ORUFI01G17270, ORUFI10G19030, ORUFI01G09850, ORUFI02G26040, ORUFI11G03540, ORUFI12G04530, ORUFI01G34030, ORUFI08G15360, ORUFI06G11110, ORUFI10G07660,
ORUFI04G08520, ORUFI08G25000, ORUFI01G32710, ORUFI12G09660, ORUFI04G03320, ORUFI03G11330, ORUFI01G48590, ORUFI10G12940, ORUFI01G10800, ORUFI10G19260, ORUFI04G11700, ORUFI03G23460, ORUFI07G18980, ORUFI02G17870, ORUFI09G04340, ORUFI08G17260, ORUFI12G21400, ORUFI01G35470, ORUFI01G11050, ORUFI03G22960, ORUFI03G36970, ORUFI04G28810, ORUFI04G19580, ORUFI07G04310, ORUFI02G34720,
ORUFI01G05580, ORUFI08G16130, ORUFI11G17890, ORUFI11G01250, ORUFI01G10330, ORUFI05G08010, ORUFI08G14720, ORUFI01G33820, ORUFI05G24080, EPlORUG00000001910, ORUFI09G18370, ORUFI01G25620, ORUFI06G19110, ORUFI01G11970, ORUFI03G07670, ORUFI02G07880, ORUFI04G31420, ORUFI12G00110, ORUFI01G01070, ORUFI10G02010, ORUFI12G16400, ORUFI04G21920, ORUFI07G07550, ORUFI01G15470, ORUFI06G24660,
ORUFI05G05870, ORUFI02G36130, ORUFI01G40370, ORUFI09G00280, ORUFI12G08020, ORUFI10G00920, ORUFI07G06400, ORUFI09G13540, ORUFI05G08540, ORUFI03G00850, ORUFI01G20640, ORUFI07G04450, ORUFI06G24910, ORUFI01G43080, ORUFI02G36820, ORUFI06G11520, ORUFI08G21700, ORUFI10G14680, ORUFI01G25790, ORUFI09G04830, ORUFI01G03540, ORUFI03G36800, ORUFI07G13460, ORUFI01G06470, ORUFI08G16200,
ORUFI08G05940, ORUFI02G20940, EPlORUG00000002337, ORUFI04G03120, ORUFI04G19150, ORUFI07G00050, ORUFI05G00980, ORUFI05G04460, ORUFI08G07790, ORUFI08G22590, ORUFI08G02830, ORUFI07G19510, ORUFI04G17210, ORUFI03G40470, ORUFI06G20500, ORUFI02G39220, ORUFI07G11260, ORUFI06G08190, ORUFI06G19700, ORUFI01G01250, ORUFI06G02430, ORUFI03G08630, ORUFI09G19550, ORUFI03G28450, ORUFI03G06760,
ORUFI07G25170, ORUFI10G11740, ORUFI10G15460, ORUFI09G14880, ORUFI07G27380, ORUFI05G17750, ORUFI05G00710, ORUFI12G18390, ORUFI03G32910, ORUFI12G02170, ORUFI10G00230, ORUFI03G03930, ORUFI07G03360, ORUFI03G40950, ORUFI11G20390, ORUFI10G15150, EPlORUG00000000377, ORUFI03G37020, ORUFI08G05710, ORUFI08G03690, ORUFI07G26050, ORUFI12G03150, ORUFI04G03140, ORUFI03G40650, ORUFI01G33250,
ORUFI07G21570, ORUFI07G07710, ORUFI04G30990, ORUFI05G18420, ORUFI07G22480, ORUFI02G33320, ORUFI04G24790, ORUFI10G20000, ORUFI04G09870, ORUFI05G17960, ORUFI07G21090, ORUFI02G01240, ORUFI05G09230, ORUFI03G21170, ORUFI04G30110, ORUFI10G09790, ORUFI02G03020, ORUFI05G02650, ORUFI09G05180, ORUFI08G00340, ORUFI04G31400, ORUFI02G10490, ORUFI01G38340, ORUFI09G17940, EPlORUG00000000360,
ORUFI06G05780, ORUFI05G04650, ORUFI07G08080, ORUFI05G12660, ORUFI01G47390, ORUFI05G23440, ORUFI10G20100, ORUFI05G17550, ORUFI05G23070, ORUFI03G27840, ORUFI09G13690, ORUFI07G28220, ORUFI03G02170, ORUFI10G19610, ORUFI03G11790, ORUFI05G13720, ORUFI01G10960, ORUFI08G02820, ORUFI07G19100, ORUFI05G19880, ORUFI01G03320, ORUFI07G02840, ORUFI06G09840, ORUFI05G21200, ORUFI06G06960,
ORUFI05G13590, ORUFI01G38330, ORUFI03G00860, ORUFI08G25330, ORUFI04G04410, ORUFI12G20900, ORUFI12G06650, ORUFI12G01290
